Path2Models BMID000000141856: Pantothenate and CoA biosynthesis
Organism: Brachypodium distachyon
22 reactions and 32 genes.
The model assigns no subsystems; reactions are grouped by the KEGG pathway of their KEGG reaction, so a group may be only a fragment of its pathway. Arrows are two-way because the pipeline did not curate directions.

1. 5,6-Dihydrouracil:NADP+ oxidoreductase (MNXR1810_i), EC 1.3.1.1, 1.3.1.2
   H(+) + uracil + NADPH <=> NADP(+) + 5,6-dihydrouracil  (intracellular)
   Genes: LOC100844077

2. 5,6-Dihydrouracil amidohydrolase (MNXR1580_i), EC 3.5.2.2
   H2O + 5,6-dihydrouracil <=> H(+) + N-carbamoyl-beta-alaninate  (intracellular)
   Genes: LOC100846794

3. N-Carbamoyl-beta-alanine amidohydrolase (MNXR5290_i), EC 3.5.1.6
   2 H(+) + H2O + N-carbamoyl-beta-alaninate <=> CO(2) + beta-alanine zwitterion + NH4(+)  (intracellular)
   Genes: LOC100822932

4. (R)-Pantoate:beta-alanine ligase (AMP-forming) (MNXR4088_i), EC 6.3.2.1
   H(+) + diphosphate(3-) + AMP + (R)-pantothenate <=> beta-alanine zwitterion + ATP + (R)-pantoate  (intracellular)
   Genes: LOC100823025

5. L-aspartate 1-carboxy-lyase (beta-alanine-forming) (MNXR855_i), EC 4.1.1.11, 4.1.1.15
   H(+) + L-aspartate(1-) <=> CO(2) + beta-alanine zwitterion  (intracellular)
   Genes: LOC100827187 or LOC100831298 or LOC100831497 or LOC100832185 or LOC100832399

6. Pantothenate amidohydrolase (MNXR6078_i), EC 3.5.1.22
   H2O + (R)-pantothenate <=> beta-alanine zwitterion + (R)-pantoate  (intracellular)
   Genes: LOC100823025

7. pyruvate:pyruvate acetaldehydetransferase (decarboxylating) (MNXR392_i), EC 2.2.1.6, 4.1.3.18
   H(+) + 2 pyruvate <=> CO(2) + 2-acetyllactate  (intracellular)
   Genes: LOC100821636 or LOC100828918 or LOC100833289 or LOC100838649

8. 2,3-Dihydroxy-3-methylbutanoate:NADP+ oxidoreductase (isomerizing) (MNXR3145_i), EC 1.1.1.86
   H(+) + 2-acetyllactate + NADPH <=> NADP(+) + 2,3-dihydroxy-3-methylbutanoate  (intracellular)
   Genes: LOC100833488 or LOC100834797

9. 2,3-Dihydroxy-3-methylbutanoate hydro-lyase (MNXR1535_i), EC 4.2.1.9
   2,3-dihydroxy-3-methylbutanoate <=> H2O + 3-methyl-2-oxobutanoate  (intracellular)
   Genes: LOC100829216

10. L-Valine:2-oxoglutarate aminotransferase (MNXR32586_i), EC 2.6.1.42, 2.6.1.6
   3-methyl-2-oxobutanoate + L-glutamate <=> L-valine zwitterion + 2-oxoglutarate  (intracellular)
   Genes: LOC100829265 or LOC100837096 or LOC100837615 or LOC100839637 or LOC100841858

11. 5,10-Methylenetetrahydrofolate:3-methyl-2-oxobutanoate hydroxymethyltransferase (MNXR3626_i), EC 2.1.2.11
   (6R)-5,10-methylenetetrahydrofolate + H2O + 3-methyl-2-oxobutanoate <=> (6S)-5,6,7,8-tetrahydrofolate + 2-dehydropantoate  (intracellular)
   Genes: LOC100844970

12. N-[(R)-4'-Phosphopantothenoyl]-L-cysteine carboxy-lyase (MNXR4382_i), EC 4.1.1.36
   H(+) + N-[(R)-4-phosphonatopantothenoyl]-L-cysteinate <=> CO(2) + D-pantetheine 4'-phosphate  (intracellular)
   Genes: LOC100835817

13. ATP:pantothenate 4'-phosphotransferase (MNXR5843_i), EC 2.7.1.33, 2.7.1.34
   H(+) + D-pantetheine 4'-phosphate + ADP <=> pantetheine + ATP  (intracellular)
   Genes: LOC100839438

14. ATP:pantetheine-4'-phosphate adenylyltransferase (MNXR4514_i), EC 2.7.7.3
   H(+) + ATP + D-pantetheine 4'-phosphate <=> diphosphate(3-) + 3'-dephospho-CoA(2-)  (intracellular)
   Genes: LOC100835756 or LOC100835851

15. ATP:dephospho-CoA 3'-phosphotransferase (MNXR1772_i), EC 2.7.1.24
   H(+) + CoA + ADP <=> ATP + 3'-dephospho-CoA(2-)  (intracellular)
   Genes: LOC100821280 or LOC100824701

16. Dephospho-CoA nucleotidohydrolase (MNXR1773_i), EC 3.6.1.9
   H2O + 3'-dephospho-CoA(2-) <=> 2 H(+) + AMP + D-pantetheine 4'-phosphate  (intracellular)
   Genes: LOC100835756 or LOC100835851

17. (R)-4'-Phosphopantothenate:L-cysteine ligase (MNXR4401_i), EC 6.3.2.5
   H(+) + diphosphate(3-) + AMP + N-[(R)-4-phosphonatopantothenoyl]-L-cysteinate <=> ATP + (R)-4'-phosphopantothenate + L-cysteine zwitterion  (intracellular)
   Genes: LOC100821221 or LOC100835250

18. (R)-4'-Phosphopantothenate:L-cysteine ligase (MNXR4400_i), EC 6.3.2.5
   (R)-4'-phosphopantothenate + L-cysteine zwitterion + CTP(3-) <=> H(+) + diphosphate(3-) + CMP + N-[(R)-4-phosphonatopantothenoyl]-L-cysteinate  (intracellular)
   Genes: LOC100821221 or LOC100835250

19. ATP:pantothenate 4'-phosphotransferase (MNXR15661_i), EC 2.7.1.33
   H(+) + N-[(R)-4-phosphonatopantothenoyl]-L-cysteinate + ADP <=> ATP + N-[(R)-pantothenoyl]-L-cysteinate  (intracellular)
   Genes: LOC100839438

20. ATP:pantothenate 4'-phosphotransferase (MNXR4362_i), EC 2.7.1.33
   H(+) + (R)-4'-phosphopantothenate + ADP <=> ATP + (R)-pantothenate  (intracellular)
   Genes: LOC100839438

21. 5,6-Dihydrouracil:NAD+ oxidoreductase (MNXR5810_i), EC 1.3.1.1
   H(+) + NADH(2-) + uracil <=> 5,6-dihydrouracil + NAD(+)  (intracellular)
   Genes: LOC100844077

22. CoA:apo-[acyl-carrier-protein] pantetheinephosphotransferase (MNXR35618_i), EC 2.7.8.-, 2.7.8.7
   CoA + apo-[acyl-carrier protein] <=> adenosine 3',5'-bisphosphate + holo-[acyl-carrier protein]  (intracellular)
   Genes: LOC100824512 or LOC100832801